DTTP biosynthesis in Lasiodiplodia theobromae

Class: Pyrimidine metabolism. Proteins placed by automatic annotation (unreviewed entries).

Member: thymidylate synthase (EC 2.1.1.45). Genes: TMP1 (DBV05_g4492, A0A5N5DFV9)
  dUMP + (6R)-5,10-methylene-5,6,7,8-tetrahydrofolate = 7,8-dihydrofolate + dTMP [RHEA:12104]
